A KEGG organism pathway
Organism: Trueperella bernardiae (Prokaryotes > Bacteria > Actinomycetota > Trueperella)
The steps and any description are KEGG's general ones. This genome's genes are matched to them by orthology.
Only part of this genome's gene assignments is listed here.

## Genes
- QPC17_08410: molybdenum cofactor biosynthesis protein MoaE [K03635; EC 2.8.1.12]
- moaC (QPC17_08415): cyclic pyranopterin monophosphate synthase [K03637; EC 4.6.1.17]
- moaA (QPC17_08405): GTP 3',8-cyclase [K03639; EC 4.1.99.22]
- QPC17_08460: ThiF family adenylyltransferase [K21147; EC 2.7.7.80, 2.7.7.-, 2.8.1.11, 2.8.1.-]

This pathway is Sulfur relay system - Trueperella bernardiae.
KEGG pathway tber04122
Class: Genetic Information Processing > Folding, sorting and degradation
